One subsystem of Photobacterium_phosphoreum_MAG_02_testmultiplegenomes (TheMEMOLab/SalmonMicrobialGenomeAtlas_SMGA), a genome-scale metabolic model of Photobacterium phosphoreum: 8 reactions and 13 genes.
The model file names no subsystems; reactions are grouped by the subsystem or pathway that their identifiers have in BiGG, VMH, KEGG or MetaCyc, so a group may be only a fragment of its pathway.

1. UDP glucose 4 epimerase, EC 5.1.3.2
   UDPglucose <=> UDPgalactose  (cytosol)
   Genes: Photobacterium_phosphoreum_MAG_02__testmultiplegenomes.RAST.CDS.352 or Photobacterium_phosphoreum_MAG_02__testmultiplegenomes.RAST.CDS.2796

2. UDP glucose alpha D galactose 1 phosphate uridylyltransferase, EC 2.7.7.12
   UDPglucose + Alpha-D-Galactose 1-phosphate <=> D-Glucose 1-phosphate + UDPgalactose  (cytosol)
   Genes: Photobacterium_phosphoreum_MAG_02__testmultiplegenomes.RAST.CDS.2043

3. ATP D galactose 1 phosphotransferase, EC 2.7.1.6
   ATP + D-Galactose => H+ + ADP + Alpha-D-Galactose 1-phosphate  (cytosol)
   Genes: Photobacterium_phosphoreum_MAG_02__testmultiplegenomes.RAST.CDS.2044 or Photobacterium_phosphoreum_MAG_02__testmultiplegenomes.RAST.CDS.1990

4. UTP alpha D galactose 1 phosphate uridylyltransferase, EC 2.7.7.10
   UTP + Alpha-D-Galactose 1-phosphate => Diphosphate + UDPgalactose  (cytosol)
   Genes: Photobacterium_phosphoreum_MAG_02__testmultiplegenomes.RAST.CDS.2043

5. ATP D tagatose 6 phosphate 1 phosphotransferase, EC 2.7.1.11, 2.7.1.144, 2.7.1.56
   ATP + D-Tagatose 6-phosphate <=> H+ + ADP + D-Tagatose 1,6-biphosphate  (cytosol)
   Genes: Photobacterium_phosphoreum_MAG_02__testmultiplegenomes.RAST.CDS.777

6. D tagatose 1 6 bisphosphate D glyceraldehyde 3 phosphate lyase glycerone phosphate forming, EC 4.1.2.40
   D-Tagatose 1,6-biphosphate <=> Dihydroxyacetone phosphate + Glyceraldehyde 3-phosphate  (cytosol)
   Genes: Photobacterium_phosphoreum_MAG_02__testmultiplegenomes.RAST.CDS.4154 or Photobacterium_phosphoreum_MAG_02__testmultiplegenomes.RAST.CDS.915

7. N acetyl D galactosamine 6 phosphate amidohydrolase, EC 3.5.1.25
   H2O + N Acetyl D galactosamine 6 phosphate C8H16NO9P <=> Acetate + D Galactosamine 6 phosphate C6H14NO8P  (cytosol)
   Genes: Photobacterium_phosphoreum_MAG_02__testmultiplegenomes.RAST.CDS.65 or Photobacterium_phosphoreum_MAG_02__testmultiplegenomes.RAST.CDS.921

8. Protein Npai phosphohistidine sugar Npai phosphotransferase, EC 2.7.1.69
   nprsphis + Galactitol <=> Galactitol 1-phosphate + phis  (cytosol)
   Genes: (Photobacterium_phosphoreum_MAG_02__testmultiplegenomes.RAST.CDS.3453 or Photobacterium_phosphoreum_MAG_02__testmultiplegenomes.RAST.CDS.1055) or Photobacterium_phosphoreum_MAG_02__testmultiplegenomes.RAST.CDS.3058

Subsystem: Galactose metabolism